Organism: Malus domestica
Source: MapMan bin assignment (PLAZA 5.0)

Genes assigned to this bin (1):
- MD13G1236000

MapMan bin: Carbohydrate metabolism > starch metabolism > biosynthesis > ISA1-ISA2 isoamylase-type starch debranching complex > component ISA1
Identifier: 3.2.2.6.1
Parent bin: Carbohydrate metabolism > starch metabolism > biosynthesis > ISA1-ISA2 isoamylase-type starch debranching complex
